Pathway: Purine metabolism - Hujiaoplasma nucleasis
KEGG pathway tbk00230
Organism: Hujiaoplasma nucleasis (Prokaryotes > Bacteria > Mycoplasmatota > Hujiaoplasma)
Projected from a reference pathway through KEGG orthologs, so not all of it need apply to this organism.
Class: Metabolism > Nucleotide metabolism

## Adenine ribonucleotide biosynthesis, IMP => ADP,ATP (module M00049, partly present)
Step 1: IMP => N6-(1,2-Dicarboxyethyl)-AMP. GTP + IMP + L-Aspartate <=> GDP + Orthophosphate + N6-(1,2-Dicarboxyethyl)-AMP (R01135, EC 6.3.4.4). Catalysed by adenylosuccinate synthase: HF295_07930.
Step 2: N6-(1,2-Dicarboxyethyl)-AMP => AMP. N6-(1,2-Dicarboxyethyl)-AMP <=> Fumarate + AMP (R01083, EC 4.3.2.2). Catalysed by adenylosuccinate lyase: HF295_07935.
Step 3: AMP <=> ADP. ATP + AMP <=> 2 ADP (R00127, EC 2.7.4.3). Catalysed by adenylate kinase: HF295_05515.
Step 4: ADP <=> ATP. Reaction R00331. No gene is listed for this step.

## Guanine ribonucleotide degradation, GMP => Urate (module M00959, partly present)
Step 1: GMP => Guanosine. GMP + H2O <=> Guanosine + Orthophosphate (R01227, EC 3.1.3.5). Catalysed by 5'/3'-nucleotidase: surE (HF295_01625).
Step 2: Guanosine <=> Guanine. Guanosine + Orthophosphate <=> Guanine + alpha-D-Ribose 1-phosphate (R02147, EC 2.4.2.1). Catalysed by purine-nucleoside phosphorylase: deoD (HF295_01665).
Step 3: Guanine => Xanthine. Reaction R01676. No gene is listed for this step.
Step 4: Xanthine => Urate. Reaction R02103 or R02107. No gene is listed for this step.

## Further reactions
* 1-(5'-Phosphoribosyl)-5-amino-4-(N-succinocarboxamide)-imidazole <=> 1-(5'-Phosphoribosyl)-5-amino-4-imidazolecarboxamide. 1-(5'-Phosphoribosyl)-5-amino-4-(N-succinocarboxamide)-imidazole <=> Fumarate + 1-(5'-Phosphoribosyl)-5-amino-4-imidazolecarboxamide (R04559, EC 4.3.2.2). Catalysed by adenylosuccinate lyase: HF295_07935.
* IMP => Inosine. IMP + H2O <=> Inosine + Orthophosphate (R01126, EC 3.1.3.5). Catalysed by 5'/3'-nucleotidase: surE.
* AMP => Adenosine. AMP + H2O <=> Adenosine + Orthophosphate (R00183, EC 3.1.3.5). Catalysed by 5'/3'-nucleotidase: surE.
* Inosine <=> Hypoxanthine. Inosine + Orthophosphate <=> Hypoxanthine + alpha-D-Ribose 1-phosphate (R01863, EC 2.4.2.1). Catalysed by purine-nucleoside phosphorylase: deoD.
* GMP <=> GDP. ATP + GMP <=> ADP + GDP (R00332, EC 2.7.4.8). Catalysed by guanylate kinase: gmk (HF295_00200), HF295_08535.
* D-Ribose 5-phosphate => 5-Phospho-alpha-D-ribose 1-diphosphate. ATP + D-Ribose 5-phosphate <=> AMP + 5-Phospho-alpha-D-ribose 1-diphosphate (R01049, EC 2.7.6.1). Catalysed by ribose-phosphate pyrophosphokinase: HF295_06080.
* 1-(5'-Phosphoribosyl)-5-amino-4-imidazolecarboxamide <=> 5-Amino-4-imidazolecarboxyamide. 1-(5'-Phosphoribosyl)-5-amino-4-imidazolecarboxamide + Diphosphate <=> 5-Amino-4-imidazolecarboxyamide + 5-Phospho-alpha-D-ribose 1-diphosphate (R04378, EC 2.4.2.7). Catalysed by adenine phosphoribosyltransferase: HF295_01400.
* Adenine => Hypoxanthine. Adenine + H2O <=> Hypoxanthine + Ammonia (R01244, EC 3.5.4.2). Catalysed by adenine deaminase: ade (HF295_00980).
* Hypoxanthine => IMP. IMP + Diphosphate <=> Hypoxanthine + 5-Phospho-alpha-D-ribose 1-diphosphate (R01132, EC 2.4.2.8). Catalysed by hypoxanthine phosphoribosyltransferase: hpt (HF295_08220).
* Adenine <=> Deoxyadenosine. Deoxyadenosine + Orthophosphate <=> Adenine + 2-Deoxy-D-ribose 1-phosphate (R02557, EC 2.4.2.1). Catalysed by purine-nucleoside phosphorylase: deoD.
* dAMP <=> dADP. ATP + dAMP <=> ADP + dADP (R01547, EC 2.7.4.3). Catalysed by adenylate kinase: HF295_05515.
* dAMP <=> Deoxyadenosine. dAMP + H2O <=> Deoxyadenosine + Orthophosphate (R02088, EC 3.1.3.5). Catalysed by 5'/3'-nucleotidase: surE.
* Deoxyinosine <=> Hypoxanthine. Deoxyinosine + Orthophosphate <=> Hypoxanthine + 2-Deoxy-D-ribose 1-phosphate (R02748, EC 2.4.2.1). Catalysed by purine-nucleoside phosphorylase: deoD.
* AMP <=> Adenine. AMP + Diphosphate <=> Adenine + 5-Phospho-alpha-D-ribose 1-diphosphate (R00190, EC 2.4.2.7). Catalysed by adenine phosphoribosyltransferase: HF295_01400.
* Adenosine <=> Adenine. Adenosine + Orthophosphate <=> Adenine + alpha-D-Ribose 1-phosphate (R01561, EC 2.4.2.1). Catalysed by purine-nucleoside phosphorylase: deoD.
* Xanthine => Xanthosine 5'-phosphate. Xanthosine 5'-phosphate + Diphosphate <=> Xanthine + 5-Phospho-alpha-D-ribose 1-diphosphate (R02142, EC 2.4.2.8). Catalysed by hypoxanthine phosphoribosyltransferase: hpt.
* Xanthosine 5'-phosphate => Xanthosine. Xanthosine 5'-phosphate + H2O <=> Xanthosine + Orthophosphate (R02719, EC 3.1.3.5). Catalysed by 5'/3'-nucleotidase: surE.
* Xanthosine <=> Xanthine. Xanthosine + Orthophosphate <=> Xanthine + alpha-D-Ribose 1-phosphate (R02297, EC 2.4.2.1). Catalysed by purine-nucleoside phosphorylase: deoD.
* Carbamoyl phosphate => HCO3- + Ammonia. ATP + Ammonia + HCO3- <=> ADP + Carbamoyl phosphate + H2O (R00150, EC 2.7.2.2). Catalysed by carbamate kinase: arcC (HF295_00055).
* ADP => dADP. dADP + Thioredoxin disulfide + H2O <=> Thioredoxin + ADP (R02017, EC 1.17.4.1). Catalysed by ribonucleoside-diphosphate reductase alpha chain: HF295_04770.
* Guanine => GMP. GMP + Diphosphate <=> Guanine + 5-Phospho-alpha-D-ribose 1-diphosphate (R01229, EC 2.4.2.8). Catalysed by hypoxanthine phosphoribosyltransferase: hpt.
* GDP => dGDP. dGDP + Thioredoxin disulfide + H2O <=> GDP + Thioredoxin (R02019, EC 1.17.4.1). Catalysed by ribonucleoside-diphosphate reductase alpha chain: HF295_04770.
* dGTP => dGMP. dGTP + H2O <=> dGMP + Diphosphate (R01855, EC 3.6.1.-). Catalysed by XTP/dITP diphosphohydrolase: rdgB (HF295_02240).
* dGMP <=> Deoxyguanosine. dGMP + H2O <=> Deoxyguanosine + Orthophosphate (R01968, EC 3.1.3.5). Catalysed by 5'/3'-nucleotidase: surE.
* Deoxyguanosine <=> dGMP. ATP + Deoxyguanosine <=> ADP + dGMP (R01967, EC 2.7.1.113). Catalysed by deoxyguanosine kinase: HF295_07805.
* dGMP <=> dGDP. ATP + dGMP <=> ADP + dGDP (R02090, EC 2.7.4.8). Catalysed by guanylate kinase: gmk, HF295_08535.
* N6-Succino-2-amino-2'-deoxyadenylate => dZMP. N6-Succino-2-amino-2'-deoxyadenylate <=> dZMP + Fumarate (R12851, EC 4.3.2.2). Catalysed by adenylosuccinate lyase: HF295_07935.
* dZMP => dZDP. dZMP + ATP <=> dZDP + ADP (R12852, EC 2.7.4.8). Catalysed by guanylate kinase: gmk, HF295_08535.
* Deoxyguanosine <=> Guanine. Deoxyguanosine + Orthophosphate <=> Guanine + 2-Deoxy-D-ribose 1-phosphate (R01969, EC 2.4.2.1). Catalysed by purine-nucleoside phosphorylase: deoD.
* GTP => Guanosine 3'-diphosphate 5'-triphosphate. ATP + GTP <=> AMP + Guanosine 3'-diphosphate 5'-triphosphate (R00429, EC 2.7.6.5). Catalysed by GTP diphosphokinase / guanosine-3',5'-bis(diphosphate) 3'-diphosphatase: HF295_01405.
* Guanosine 3',5'-bis(diphosphate) <=> GDP. Guanosine 3',5'-bis(diphosphate) + H2O <=> GDP + Diphosphate (R00336, EC 3.1.7.2). Catalysed by GTP diphosphokinase / guanosine-3',5'-bis(diphosphate) 3'-diphosphatase: HF295_01405.
* ITP => IMP. ITP + H2O <=> IMP + Diphosphate (R00720, EC 3.6.1.66). Catalysed by XTP/dITP diphosphohydrolase: rdgB.
* alpha-D-Ribose 1-phosphate <=> D-Ribose 5-phosphate (R01057, EC 5.4.2.2, 5.4.2.7). Catalysed by phosphoglucomutase: HF295_03765; phosphopentomutase: HF295_01565.
* XTP => Xanthosine 5'-phosphate. XTP + H2O <=> Xanthosine 5'-phosphate + Diphosphate (R02720, EC 3.6.1.66). Catalysed by XTP/dITP diphosphohydrolase: rdgB.
* dITP => 2'-Deoxyinosine 5'-phosphate. dITP + H2O <=> 2'-Deoxyinosine 5'-phosphate + Diphosphate (R03531, EC 3.6.1.66). Catalysed by XTP/dITP diphosphohydrolase: rdgB.
* 2',3'-Cyclic AMP => 3'-AMP. 2',3'-Cyclic AMP + H2O <=> 3'-AMP (R03537, EC 3.1.4.16). Catalysed by 2',3'-cyclic-nucleotide 2'-phosphodiesterase / phosphoenolpyruvate phosphatase: HF295_02355.
* 3'-AMP => Adenosine. 3'-AMP + H2O <=> Adenosine + Orthophosphate (R01562, EC 3.1.3.6). Catalysed by 5'/3'-nucleotidase: surE.
* 2',3'-Cyclic GMP => Guanosine 3'-phosphate. 2',3'-Cyclic GMP + H2O <=> Guanosine 3'-phosphate (R05135, EC 3.1.4.16). Catalysed by 2',3'-cyclic-nucleotide 2'-phosphodiesterase / phosphoenolpyruvate phosphatase: HF295_02355.
* Guanosine 3'-phosphate => Guanosine. Guanosine 3'-phosphate + H2O <=> Guanosine + Orthophosphate (R02148, EC 3.1.3.6). Catalysed by 5'/3'-nucleotidase: surE.

## Modules complete in this genome
* PRPP biosynthesis, ribose-5P => PRPP (M00005)
